Organism: Mycobacterium paraffinicum. Proteins placed by automatic annotation (unreviewed entries).

Member: purine-nucleoside phosphorylase (EC 2.4.2.1). Genes: BRW65_21225 (A0A1Q4HQG5)
  a purine 2'-deoxy-D-ribonucleoside + phosphate = a purine nucleobase + 2-deoxy-alpha-D-ribose 1-phosphate [RHEA:36431]

Pathway: purine nucleoside salvage (purine metabolism) in Mycobacterium paraffinicum.
